MapMan bin: Protein translocation > peroxisome > importomer translocation system > cargo-receptor system
Species: Vaccinium macrocarpon
Database: MapMan bin assignment (PLAZA 5.0)
Identifier: 23.4.1.1
Parent bin: Protein translocation > peroxisome > importomer translocation system
Child terms with annotated genes: Protein translocation > peroxisome > importomer translocation system > cargo-receptor system > component Pex5 (2); Protein translocation > peroxisome > importomer translocation system > cargo-receptor system > component Pex7 (1)

Protein translocation > peroxisome > importomer translocation system > cargo-receptor system > component Pex5 (2):
vmacro09792, vmacro09791

Protein translocation > peroxisome > importomer translocation system > cargo-receptor system > component Pex7 (1):
- vmacro16064
